Organism: Gossypium hirsutum
Source: MapMan bin assignment (PLAZA 5.0)

Core components (24):
Gohir.A01G013100, Gohir.A02G122300, Gohir.A05G073100, Gohir.A05G127600, Gohir.A08G057900, Gohir.A09G084000, Gohir.A09G110960, Gohir.A10G079500, Gohir.A11G075100, Gohir.A12G134400, Gohir.A13G059800, Gohir.A13G218200, Gohir.D01G014400, Gohir.D03G074200, Gohir.D05G076000, Gohir.D05G128500, Gohir.D08G067200, Gohir.D09G083800, Gohir.D09G107600, Gohir.D10G072000, Gohir.D11G079800, Gohir.D12G138000, Gohir.D13G062200, Gohir.D13G221900

Peripheral components (19):
Gohir.A01G001100, Gohir.A01G039100, Gohir.A01G177000, Gohir.A02G133000, Gohir.A02G133100, Gohir.A03G210900, Gohir.A12G091100, Gohir.A13G153000, Gohir.A13G226600, Gohir.D01G000800, Gohir.D01G026750, Gohir.D01G026800, Gohir.D01G167800, Gohir.D02G232500, Gohir.D03G044400, Gohir.D03G044500, Gohir.D12G094500, Gohir.D13G157300, Gohir.D13G232000

MapMan bin: Protein biosynthesis > mRNA quality control > Exon Junction complex (EJC)
Identifier: 17.3.1
Parent bin: Protein biosynthesis > mRNA quality control
Child terms with annotated genes: Protein biosynthesis > mRNA quality control > Exon Junction complex (EJC) > core components (24); Protein biosynthesis > mRNA quality control > Exon Junction complex (EJC) > peripheral components (19)
